AGORA2 Mitsuokella multacida DSM 20544: Citric acid cycle
Organism: Mitsuokella multacida DSM 20544
16 reactions and 11 genes.
Reactions are grouped by the subsystem they have in other AGORA2 strains.

reaction | equation | compartment | EC | gene rule | PMID
ACONTa: aconitase (half-reaction A, Citrate hydro-lyase) | Citrate ⇌ cis-Aconitate + H2O | cytoplasm | 4.2.1.3 | - | -
ACONTb: aconitase (half-reaction B, Isocitrate hydro-lyase) | cis-Aconitate + H2O ⇌ Isocitrate | cytoplasm | 4.2.1.3 | - | -
ICDHxi: isocitrate dehydrogenase NAD irreversible | Isocitrate + NAD+ → 2-Oxoglutarate + CO2 + NADH | cytoplasm | - | - | -
ICDHyr: isocitrate dehydrogenase (NADP) | Isocitrate + NADP+ ⇌ 2-Oxoglutarate + CO2 + NADPH | cytoplasm | 1.1.1.42 | - | -
PC: pyruvate carboxylase | ATP + Bicarbonate + Pyruvate → ADP + H+ + Oxaloacetate + phosphate | cytoplasm | 6.4.1.1 | 500635.8.peg.1409 | -
MDH: Malate Dehydrogenase | L-malate + NAD+ ⇌ H+ + NADH + Oxaloacetate | cytoplasm | 1.1.1.299, 1.1.1.37 | 500635.8.1647_38.peg | -
PPCK: phosphoenolpyruvate carboxykinase | ATP + Oxaloacetate → ADP + CO2 + Phosphoenolpyruvate | cytoplasm | 4.1.1.49 | 500635.8.906_20.peg | -
SUCD4: succinate dehyrdogenase | FADH2 + Ubiquinone-8 ⇌ FAD + Ubiquinol-8 | cytoplasm | 1.3.99.1 | (500635.8.peg.1348 and 500635.8.peg.1349) or (500635.8.peg.1373 and 500635.8.peg.1374 and 500635.8.peg.1375) | -
FRD2: fumarate reductase | Fumarate + Menaquinol 8 → Menaquinone 8 + Succinate | cytoplasm | 1.3.99.1 | - | -
SUCDimq: succinate dehydrogenase (irreversible) (menaquinone8) | Menaquinone 8 + Succinate → Fumarate + Menaquinol 8 | cytoplasm | - | 500635.8.1373_32.peg | -
FRD3: fumarate reductase | 2-Demethylmenaquinol 8 + Fumarate → 2-Demethylmenaquinone 8 + Succinate | cytoplasm | 1.3.99.1 | - | -
SUCD1: succinate dehydrogenase | FAD + Succinate ⇌ FADH2 + Fumarate | cytoplasm | 1.3.5.2 | - | -
FRD7: fumarate reductase | Fumarate + Ubiquinol-8 → Ubiquinone-8 + Succinate | cytoplasm | 1.3.99.1 | - | -
SUCDi: succinate dehydrogenase (irreversible) | Ubiquinone-8 + Succinate → Fumarate + Ubiquinol-8 | cytoplasm | 1.3.5.2 | 500635.8.1373_32.peg | -
FUM: Fumarase | Fumarate + H2O ⇌ L-malate | cytoplasm | 4.2.1.2 | - | -
SUCOAS: succinyl-CoA synthetase (ADP-forming) | ATP + CoA + Succinate ⇌ ADP + phosphate + Succinyl-CoA | cytoplasm | 6.2.1.5 | 500635.8.2220_20.peg or 500635.8.2221_21.peg | -